Riok1
Organism: Rattus norvegicus (translated from human by orthology)
Modification: phosphorylation

Substrates and sites (the sources may list a subunit or partner of the modifying enzyme):
Myh9: Ser1944 [SIGNOR; PMID 39488790]